Tryptophan metabolism - Australozyma saopauloensis
KEGG pathway asau00380
Organism: Australozyma saopauloensis (Eukaryotes > Fungi > Ascomycetes > Pichiomycetes)
Projected from a reference pathway through KEGG orthologs, so not all of it need apply to this organism.
Class: Metabolism > Amino acid metabolism

[NAD biosynthesis, tryptophan => quinolinate => NAD (module M00912, complete in this genome)]
(1) L-Tryptophan => L-Formylkynurenine. L-Tryptophan + Oxygen <=> L-Formylkynurenine (R00678, EC 1.13.11.52). Catalysed by indoleamine 2,3-dioxygenase: PUMCH_002330 (88173395).
(2) L-Formylkynurenine => L-Kynurenine. L-Formylkynurenine + H2O <=> Formate + L-Kynurenine (R01959, EC 3.5.1.9). Catalysed by kynurenine formamidase: PUMCH_000490 (88171559).
(3) L-Kynurenine => 3-Hydroxy-L-kynurenine. L-Kynurenine + Oxygen + NADPH + H+ <=> 3-Hydroxy-L-kynurenine + NADP+ + H2O (R01960, EC 1.14.13.9). Catalysed by kynurenine 3-monooxygenase: BNA4 (88174138).
(4) 3-Hydroxy-L-kynurenine => 3-Hydroxyanthranilate. 3-Hydroxy-L-kynurenine + H2O <=> 3-Hydroxyanthranilate + L-Alanine (R02668, EC 3.7.1.3). Catalysed by kynureninase: PUMCH_001158 (88172224).
(5) 3-Hydroxyanthranilate => 2-Amino-3-carboxymuconate semialdehyde. 3-Hydroxyanthranilate + Oxygen <=> 2-Amino-3-carboxymuconate semialdehyde (R02665, EC 1.13.11.6). Catalysed by 3-hydroxyanthranilate 3,4-dioxygenase: PUMCH_000123 (88171192).
(6) 2-Amino-3-carboxymuconate semialdehyde => Quinolinate. Quinolinate + H2O <=> 2-Amino-3-carboxymuconate semialdehyde (R04293). Non-enzymatic.
(7) Quinolinate => Nicotinate D-ribonucleotide. Nicotinate D-ribonucleotide + Diphosphate + CO2 <=> Quinolinate + 5-Phospho-alpha-D-ribose 1-diphosphate (R03348, EC 2.4.2.19). Catalysed by nicotinate-nucleotide pyrophosphorylase (carboxylating): PUMCH_001266 (88172332).
(8) Nicotinate D-ribonucleotide => Deamino-NAD+. ATP + Nicotinate D-ribonucleotide <=> Diphosphate + Deamino-NAD+ (R03005, EC 2.7.7.1, 2.7.7.18). Catalysed by nicotinamide mononucleotide adenylyltransferase: PUMCH_003113 (88174177).
(9) Deamino-NAD+ => NAD+. ATP + Deamino-NAD+ + L-Glutamine + H2O <=> AMP + Diphosphate + NAD+ + L-Glutamate (R00257, EC 6.3.5.1). Catalysed by NAD+ synthase (glutamine-hydrolysing): PUMCH_003966 (88175029).

[Further reactions]
  3-Hydroxyanthranilate => Cinnavalininate. 2 3-Hydroxyanthranilate + 4 Oxygen <=> Cinnavalininate + 2 Superoxide + 2 Hydrogen peroxide + 2 H+ (R02670, EC 1.11.1.6). Catalysed by catalase: CAT1 (88175252).
  Indole-3-acetaldehyde => Indole-3-acetate. Indole-3-acetaldehyde + NAD+ + H2O <=> Indole-3-acetate + NADH + H+ (R02678, EC 1.2.1.3). Catalysed by aldehyde dehydrogenase (NAD+): PUMCH_000497 (88171566), ALD5 (88175405), PUMCH_005058 (88176117).
  (Indol-3-yl)acetamide => Indole-3-acetate. (Indol-3-yl)acetamide + H2O <=> Indole-3-acetate + Ammonia (R03096, EC 3.5.1.4). Catalysed by amidase: PUMCH_000955 (88172023).
  L-Formylkynurenine => Formylanthranilate. L-Formylkynurenine + H2O <=> Formylanthranilate + L-Alanine (R03936, EC 3.7.1.3). Catalysed by kynureninase: PUMCH_001158.
  Formylanthranilate => Anthranilate. Formylanthranilate + H2O <=> Formate + Anthranilate (R00988, EC 3.5.1.9). Catalysed by kynurenine formamidase: PUMCH_000490.
  L-Kynurenine => Anthranilate. L-Kynurenine + H2O <=> Anthranilate + L-Alanine (R00987, EC 3.7.1.3). Catalysed by kynureninase: PUMCH_001158.
  L-Kynurenine => 4-(2-Aminophenyl)-2,4-dioxobutanoate. L-Kynurenine + 2-Oxoglutarate <=> 4-(2-Aminophenyl)-2,4-dioxobutanoate + L-Glutamate (R01956, EC 2.6.1.7). Catalysed by kynurenine aminotransferase: PUMCH_004711 (88175771).
  3-Hydroxy-L-kynurenine => 4-(2-Amino-3-hydroxyphenyl)-2,4-dioxobutanoate. 3-Hydroxy-L-kynurenine + 2-Oxoglutarate <=> 4-(2-Amino-3-hydroxyphenyl)-2,4-dioxobutanoate + L-Glutamate (R04171, EC 2.6.1.7). Catalysed by kynurenine aminotransferase: PUMCH_004711.
  2-Oxoadipate => Glutaryl-CoA. 2-Oxoadipate + CoA + NAD+ <=> Glutaryl-CoA + CO2 + NADH + H+ (R01933, EC 1.2.1.-). Catalysed by dihydrolipoyl dehydrogenase: LPD1 (88171501); 2-oxoglutarate dehydrogenase E2 component (dihydrolipoamide succinyltransferase): KGD2 (88174025).
  Acetoacetyl-CoA => Acetyl-CoA. 2 Acetyl-CoA <=> CoA + Acetoacetyl-CoA (R00238, EC 2.3.1.9). Catalysed by acetyl-CoA C-acetyltransferase: ERG10 (88175457).
  5-Hydroxy-L-tryptophan => 5-Hydroxy-N-formylkynurenine. 5-Hydroxy-L-tryptophan + Oxygen <=> 5-Hydroxy-N-formylkynurenine (R02702, EC 1.13.11.52). Catalysed by indoleamine 2,3-dioxygenase: PUMCH_002330.
  5-Hydroxy-N-formylkynurenine => 5-Hydroxykynurenine. 5-Hydroxy-N-formylkynurenine + H2O <=> 5-Hydroxykynurenine + Formate (R04911, EC 3.5.1.9). Catalysed by kynurenine formamidase: PUMCH_000490.
  5-Hydroxyindoleacetaldehyde => 5-Hydroxyindoleacetate. 5-Hydroxyindoleacetaldehyde + NAD+ + H2O <=> 5-Hydroxyindoleacetate + H+ + NADH (R04903, EC 1.2.1.3). Catalysed by aldehyde dehydrogenase (NAD+): PUMCH_000497, ALD5, PUMCH_005058.
  Serotonin => Formyl-5-hydroxykynurenamine. Serotonin + Oxygen <=> Formyl-5-hydroxykynurenamine (R02909, EC 1.13.11.52). Catalysed by indoleamine 2,3-dioxygenase: PUMCH_002330.
  Melatonin => Formyl-N-acetyl-5-methoxykynurenamine. Melatonin + Oxygen <=> Formyl-N-acetyl-5-methoxykynurenamine (R03628, EC 1.13.11.52). Catalysed by indoleamine 2,3-dioxygenase: PUMCH_002330.

[Other genes on the map]
  ARO8 (88176107): aromatic amino acid aminotransferase I / 2-aminoadipate transaminase [K00838; EC 2.6.1.57, 2.6.1.39, 2.6.1.27, 2.6.1.5]

[Modules complete in this genome]
  NAD biosynthesis, tryptophan => quinolinate => NAD (M00912)
